Organism: Halorhodospira halochloris. Proteins placed by automatic annotation (unreviewed entries).

Sub-pathway: pyridoxine 5'-phosphate from D-erythrose 4-phosphate
Step 3 of 5: phosphoserine transaminase (EC 2.6.1.52). Genes: serC (HH1059_05630, A0A120MZP9)
  4-(phosphooxy)-L-threonine + 2-oxoglutarate = (R)-3-hydroxy-2-oxo-4-phosphooxybutanoate + L-glutamate [RHEA:16573]
  O-phospho-L-serine + 2-oxoglutarate = 3-phosphooxypyruvate + L-glutamate [RHEA:14329]
Step 5 of 5: pyridoxine 5'-phosphate synthase (EC 2.6.99.2). Genes: pdxJ (HH1059_15980, A0A0X8XAF3)
  3-amino-2-oxopropyl phosphate + 1-deoxy-D-xylulose 5-phosphate = pyridoxine 5'-phosphate + phosphate + 2 H2O + H(+) [RHEA:15265]

Pathway: pyridoxine 5'-phosphate biosynthesis (cofactor biosynthesis) in Halorhodospira halochloris.
